Organism: Triticum turgidum
Source: MapMan bin assignment (PLAZA 5.0)

Genes assigned to this bin (7):
TRITD4Av1G078280, TRITD3Bv1G004220, TRITD5Bv1G143250, TRITD3Av1G245780, TRITD3Bv1G075930, TRITD1Bv1G042890, TRITD1Bv1G206410

MapMan bin: Photosynthesis > photophosphorylation > chlororespiration > NADH dehydrogenase-like (NDH) complex > subcomplex A > component NdhI
Identifier: 1.1.8.1.2.2
Parent bin: Photosynthesis > photophosphorylation > chlororespiration > NADH dehydrogenase-like (NDH) complex > subcomplex A
